One subsystem of Gut microbiome atlas model msp_0642, a genome-scale metabolic model of Proteobacteria bacterium CAG:495 (metagenomic species pangenome msp_0642): 5 reactions.
The model file names no subsystems; reactions are grouped by the subsystem or pathway that their identifiers have in BiGG, VMH, KEGG or MetaCyc, so a group may be only a fragment of its pathway.

1. 4-hydroxybenzoate,NADPH:oxygen oxidoreductase (1-hydroxylating,, EC 1.14.13.64
   NADPH + O2 + 2 H+ + 4-Hydroxybenzoate -> H2O + NADP + CO2 + Quinol  (cytosol)

2. Glutaconyl-1-CoA carboxy-lyase, EC 4.1.1.70
   H+ + Glutaconyl-1-CoA -> CO2 + Crotonyl-CoA  (cytosol)

3. 4-Carboxymuconolactone carboxy-lyase, EC 4.1.1.44
   H+ + 4-Carboxymuconolactone <-> CO2 + 3-oxoadipate-enol-lactone  (cytosol)

4. 2-Hydroxy-2-hydropyrone-4,6-dicarboxylate:NAD+ 6-oxidoreductase, EC 1.2.1.45
   NAD + 2-Hydroxy-2-hydropyrone-4,6-dicarboxylate -> NADH + H+ + 2-Pyrone-4,6-dicarboxylate  (cytosol)

5. 2-Hydroxy-2-hydropyrone-4,6-dicarboxylate:NADP+ 6-oxidoreductase, EC 1.2.1.45
   NADP + 2-Hydroxy-2-hydropyrone-4,6-dicarboxylate <-> NADPH + H+ + 2-Pyrone-4,6-dicarboxylate  (cytosol)

Subsystem: Benzoate degradation